# Cytoskeleton organisation > microfilament network > actin polymerisation > SCAR/WAVE ARP2/3-activating complex > component NAP1

Organism: Punica granatum
Source: MapMan bin assignment (PLAZA 5.0)

Genes assigned to this bin (1):
- PGR004G0612

Identifier: 20.2.2.2.2
Parent bin: Cytoskeleton organisation > microfilament network > actin polymerisation > SCAR/WAVE ARP2/3-activating complex
